Asparagine biosynthesis in Candidatus Heimdallarchaeota archaeon bin272

Genome GCA_020348965.1 (Asgardarchaeota); 1 of 2 orthologous groups present.

- AsnB, Asparagine synthetase B (glutamine-hydrolyzing) (COG0367; EC 6.3.5.4): JSV04_01965 (UCE13956.1, 264 aa)
  L-aspartate + L-glutamine + ATP + H2O = L-asparagine + L-glutamate + AMP + diphosphate + H(+)
Not found in this genome: AsnA (COG2502)
